Pyruvate oxidation in Jeongeupia USM3

Genome GCF_001808185.1 (Betaproteobacteria); 4 of 10 orthologous groups present.

- AceF, Pyruvate/2-oxoglutarate dehydrogenase complex, dihydrolipoamide acyltransferase (E2) component (COG0508; EC 2.3.1.12): BJP62_RS00910 (WP_070525605.1, 407 aa), BJP62_RS11780 (WP_070529821.1, 148 aa), BJP62_RS16270 (WP_070531352.1, 592 aa), BJP62_RS16275 (WP_070531355.1, 549 aa)
- PflD, Pyruvate-formate lyase (COG1882; EC 2.3.1.54): BJP62_RS01380 (WP_070525771.1, 752 aa)
- AceE, Pyruvate dehydrogenase complex, dehydrogenase (E1) component (COG2609; EC 1.2.4.1): BJP62_RS16280 (WP_070531357.1, 885 aa)
- PDC1, TPP-dependent 2-oxoacid decarboxylase, includes indolepyruvate decarboxylase (COG3961; EC 4.1.1.1): BJP62_RS12790 (WP_070530137.1, 544 aa)
Not found in this genome: AcoB (COG0022), PorA (COG0674), PorB (COG1013), PorG (COG1014), AcoA (COG1071), PorD (COG1144)
